Organism: Streptomyces armeniacus. Proteins placed by automatic annotation (unreviewed entries).

Member: aconitate hydratase (EC 4.2.1.3). Genes: acnA (DVA86_09810, A0A345XMN2)
  citrate = D-threo-isocitrate [RHEA:10336]
Member: 3-isopropylmalate dehydratase (EC 4.2.1.33). Genes: leuC (DVA86_11510, A0A345XNG3)
  (2R,3S)-3-isopropylmalate = (2S)-2-isopropylmalate [RHEA:32287]

Pathway: propanoate degradation (organic acid metabolism) in Streptomyces armeniacus.
